Organism: Cyanidioschyzon merolae
Source: MapMan bin assignment (Mercator4 X4, Ensembl Plants 39)

Genes assigned to this bin (1):
- CYME_CMG099C (hypothetical protein, conserved)

MapMan bin: Chromatin organisation > histone modifications > histone deacetylation > histone deacetylase machineries > SAP30 associated component
Identifier: 12.3.2.4.3
Parent bin: Chromatin organisation > histone modifications > histone deacetylation > histone deacetylase machineries
